AMP biosynthesis via de novo pathway in Brevibacillus borstelensis AK1

Class: Purine metabolism. Proteins placed by automatic annotation (unreviewed entries).

Sub-pathway: AMP from IMP
Step 1 of 2: adenylosuccinate synthase (EC 6.3.4.4). Genes: purA (I532_13449, M8EB14)
  IMP + L-aspartate + GTP = N(6)-(1,2-dicarboxyethyl)-AMP + GDP + phosphate + 2 H(+) [RHEA:15753]
Step 2 of 2: adenylosuccinate lyase (EC 4.3.2.2). Genes: I532_16136 (M8DEI5)
  N(6)-(1,2-dicarboxyethyl)-AMP = fumarate + AMP [RHEA:16853]
  (2S)-2-[5-amino-1-(5-phospho-beta-D-ribosyl)imidazole-4-carboxamido]succinate = 5-amino-1-(5-phospho-beta-D-ribosyl)imidazole-4-carboxamide + fumarate [RHEA:23920]
